Proline biosynthesis in Methanoregula formicica SMSP

Genome GCF_000327485.1 (Euryarchaeota); 1 of 4 orthologous groups present.

- OCDMu, Ornithine cyclodeaminase (COG2423; EC 4.3.1.12): METFOR_RS10380 (WP_015286092.1, 311 aa)
Not found in this genome: ProB (COG0263), ProA (COG0014), ProC (COG0345)
